# Paenibacillus sp. Y5S-9

Carbohydrate-active enzymes of this genome, by CAZy family (locus or protein name [GenBank protein]).
Taxonomy ID: 3122489
Lineage: cellular organisms; Bacteria; Bacillati; Bacillota; Bacilli; Caryophanales; Paenibacillaceae; Paenibacillus; unclassified Paenibacillus
Glycoside Hydrolases (GH) in 180 proteins; GlycosylTransferases (GT) in 58 proteins; Polysaccharide Lyases (PL) in 13 proteins; Carbohydrate Esterases (CE) in 19 proteins; Carbohydrate-Binding Modules (CBM) in 71 proteins

GH1
  V6669_13990 [WWP29532.1]
  V6669_22505 [WWP29998.1]
  V6669_18255 (AscB) [WWP24723.1]
  V6669_18090 [WWP24691.1]
  V6669_16270 [WWP24347.1]
  V6669_01310 [WWP27199.1]
  V6669_22510 [WWP25535.1]
  V6669_25980 [WWP26163.1]
  V6669_04300 [WWP27726.1]
  V6669_23175 [WWP25658.1]
  V6669_13730 [WWP29926.1]
GH2
  V6669_12570 [WWP29269.1]
  V6669_06810 [WWP28188.1]
  V6669_14530 [WWP29636.1]
  V6669_11045 [WWP28982.1]
  V6669_10670 [WWP28911.1]
  V6669_26015 [WWP26169.1]
GH2+CBM6
  V6669_04935 [WWP27842.1]
GH3
  V6669_19985 (NagZ) [WWP25059.1]
  V6669_01845 (NagZ) [WWP27263.1]
  V6669_04595 [WWP27778.1]
  V6669_09055 (BglX) [WWP28611.1]
  V6669_16195 [WWP24334.1]
  V6669_15625 [WWP24227.1]
  V6669_01130 [WWP27166.1]
  V6669_10840 [WWP28945.1]
  V6669_03775 [WWP27624.1]
  V6669_15265 [WWP29776.1]
  V6669_13410 (NagZ) [WWP29424.1]
  V6669_24865 [WWP30019.1]
  V6669_01190 [WWP27177.1]
GH3+CBM6
  V6669_28220 [WWP26571.1]
GH4
  V6669_01270 [WWP27191.1]
  V6669_05375 [WWP27923.1]
  V6669_15415 [WWP24189.1]
GH5
  V6669_12405 [WWP29236.1]
  V6669_13680 [WWP29474.1]
GH5+CBM13
  V6669_15075 [WWP29740.1]
GH5+CBM46
  V6669_18970 [WWP24861.1]
  V6669_13720 [WWP29482.1]
GH6+CBM3
  V6669_05355 [WWP27920.1]
GH8
  V6669_15125 [WWP29749.1]
GH9+CBM3+CBM3
  V6669_05935 [WWP29845.1]
GH10
  V6669_29625 [WWP26832.1]
  V6669_22995 [WWP25625.1]
GH11
  V6669_15140 [WWP29752.1]
GH13
  V6669_12975 (TreC) [WWP29343.1]
  V6669_16125 [WWP24320.1]
  V6669_12960 [WWP29340.1]
  V6669_28455 [WWP26614.1]
  V6669_16130 [WWP24321.1]
GH13+CBM20
  V6669_04840 [WWP27824.1]
GH16
  V6669_15675 [WWP29946.1]
  V6669_16635 [WWP24417.1]
GH18
  V6669_06020 [WWP28046.1]
  V6669_25570 [WWP26082.1]
  V6669_14490 [WWP29629.1]
  V6669_12515 [WWP29258.1]
GH18+CBM12
  V6669_29260 [WWP26765.1]
GH23
  V6669_09245 [WWP28646.1]
  V6669_09890 [WWP28768.1]
  V6669_19335 [WWP24931.1]
  V6669_21365 [WWP25316.1]
GH25
  V6669_06390 [WWP28112.1]
GH26
  V6669_08405 [WWP28485.1]
GH27
  V6669_14960 [WWP29718.1]
  V6669_04000 [WWP27669.1]
GH28
  V6669_02130 [WWP27316.1]
GH29
  V6669_01165 [WWP27173.1]
  V6669_15925 [WWP24283.1]
  V6669_01145 [WWP27169.1]
  V6669_06005 [WWP28043.1]
  V6669_14060 [WWP29546.1]
GH30
  V6669_29615 [WWP26830.1]
  V6669_04600 [WWP29831.1]
  V6669_14035 [WWP29541.1]
  V6669_22680 [WWP25566.1]
GH30+CBM13
  V6669_22665 [WWP25563.1]
GH30+CBM35
  V6669_10590 [WWP28896.1]
GH31
  V6669_10830 (YicI) [WWP28943.1]
GH32
  V6669_22960 [WWP25619.1]
  V6669_16340 [WWP24360.1]
  V6669_13705 [WWP29479.1]
  V6669_26180 [WWP26201.1]
GH35
  V6669_01150 [WWP27170.1]
  V6669_22675 [WWP25565.1]
  V6669_13675 [WWP29473.1]
GH36
  V6669_07010 [WWP28227.1]
GH38
  V6669_01055 [WWP27153.1]
  V6669_24845 [WWP25967.1]
  V6669_08235 (MngB) [WWP28453.1]
  V6669_14105 [WWP29554.1]
  V6669_01195 [WWP27178.1]
  V6669_24860 [WWP25970.1]
GH39
  V6669_15615 [WWP24225.1]
GH42
  V6669_27870 [WWP26505.1]
  V6669_15930 [WWP24284.1]
  V6669_10985 [WWP28973.1]
  V6669_24535 [WWP25906.1]
  V6669_10785 [WWP28934.1]
  V6669_22435 [WWP25521.1]
GH43
  V6669_16705 [WWP24429.1]
  V6669_13940 [WWP29523.1]
  V6669_06085 [WWP28056.1]
  V6669_06060 [WWP29847.1]
  V6669_06080 [WWP29848.1]
  V6669_16730 [WWP24434.1]
  V6669_15590 [WWP24221.1]
GH43+CBM13
  V6669_28970 [WWP26711.1]
GH43+CBM22+CBM91
  V6669_22230 [WWP25482.1]
GH43+CBM32
  V6669_15585 [WWP24220.1]
GH43+CBM32+CBM42
  V6669_29660 [WWP26839.1]
GH43+CBM42
  V6669_22670 [WWP25564.1]
GH43+CBM6
  V6669_15000 [WWP29726.1]
GH43+CBM6+CBM36
  V6669_22225 [WWP25481.1]
GH43+CBM91
  V6669_04105 [WWP27690.1]
  V6669_06030 [WWP29846.1]
  V6669_15005 [WWP29727.1]
  V6669_23040 [WWP25634.1]
  V6669_16045 [WWP24304.1]
GH43+GH43
  V6669_09920 [WWP28773.1]
  V6669_15945 [WWP24286.1]
GH48+CBM3
  V6669_05940 [WWP28030.1]
GH51
  V6669_05955 [WWP28033.1]
  V6669_13945 [WWP29524.1]
  V6669_15395 [WWP29941.1]
  V6669_00570 [WWP27075.1]
GH52
  V6669_16890 [WWP24465.1]
GH53
  V6669_25005 [WWP30022.1]
  V6669_10780 [WWP28933.1]
GH67
  V6669_16885 [WWP24464.1]
GH74
  V6669_06570 [WWP28145.1]
GH74+CBM3
  V6669_11015 [WWP29892.1]
GH78
  V6669_18240 [WWP24720.1]
  V6669_20375 [WWP25130.1]
  V6669_16235 [WWP24341.1]
GH85
  V6669_24895 [WWP25975.1]
GH88
  V6669_01920 [WWP27276.1]
GH94
  V6669_04170 [WWP27703.1]
  V6669_27925 [WWP26515.1]
GH95
  V6669_25985 [WWP26164.1]
  V6669_15220 [WWP29768.1]
GH105
  V6669_23380 [WWP25697.1]
  V6669_12450 [WWP29245.1]
  V6669_29280 [WWP26769.1]
  V6669_04065 [WWP27682.1]
  V6669_24265 [WWP25854.1]
  V6669_01350 [WWP29803.1]
GH106
  V6669_24275 [WWP25856.1]
GH112
  V6669_04070 (GnpA) [WWP27683.1]
GH113
  V6669_28900 [WWP26697.1]
GH120
  V6669_30055 [WWP26916.1]
GH125
  V6669_24855 [WWP25969.1]
  V6669_05745 [WWP27993.1]
  V6669_14085 [WWP29550.1]
GH126
  V6669_29335 [WWP26779.1]
GH127
  V6669_18440 [WWP24758.1]
GH130
  V6669_28930 [WWP26703.1]
  V6669_28905 [WWP26698.1]
GH146
  V6669_04775 [WWP27812.1]
GH171
  V6669_01840 [WWP27262.1]
GH193
  V6669_18345 [WWP24740.1]
GHnc
  V6669_12725 [WWP29298.1]
  V6669_15230 [WWP29770.1]
GT1
  V6669_15820 [WWP24263.1]
  V6669_06515 (PssD) (fragment) [WWP28134.1]
  V6669_06520 (PssE) (fragment) [WWP28135.1]
GT2
  V6669_24430 [WWP25885.1]
  V6669_28640 [WWP26646.1]
  V6669_28660 [WWP26650.1]
  V6669_02565 [WWP27400.1]
  V6669_14135 [WWP29560.1]
  V6669_28665 [WWP26651.1]
  V6669_24690 [WWP25936.1]
  V6669_13810 [WWP29499.1]
  V6669_29325 [WWP26777.1]
  V6669_14210 [WWP29575.1]
  V6669_06530 [WWP28137.1]
  V6669_24685 [WWP25935.1]
  V6669_08075 [WWP28421.1]
  V6669_24665 [WWP25931.1]
  V6669_07675 [WWP28344.1]
  V6669_20325 [WWP25122.1]
  V6669_24680 [WWP25934.1]
  V6669_27340 [WWP26406.1]
  V6669_08635 [WWP28530.1]
  V6669_24435 [WWP25886.1]
  V6669_28655 (fragment) [WWP26649.1]
  V6669_06540 [WWP28139.1]
  V6669_29970 [WWP26899.1]
  V6669_25880 [WWP26144.1]
  V6669_29965 [WWP26898.1]
  V6669_27690 [WWP26470.1]
GT4
  V6669_23280 [WWP25678.1]
  V6669_28855 [WWP26688.1]
  V6669_24385 [WWP25876.1]
  V6669_28645 [WWP26647.1]
  V6669_24460 [WWP25891.1]
  V6669_24400 [WWP25879.1]
  V6669_18930 (BshA) [WWP24853.1]
  V6669_10545 [WWP28888.1]
  V6669_06525 [WWP28136.1]
  V6669_08205 [WWP28447.1]
GT5
  V6669_17525 (GlgA) [WWP24584.1]
GT26
  V6669_27475 [WWP26431.1]
  V6669_01555 [WWP27226.1]
GT28
  V6669_08625 [WWP28528.1]
  V6669_06450 [WWP28122.1]
  V6669_21195 (MurG) [WWP25284.1]
GT35
  V6669_12945 [WWP29337.1]
GT51
  V6669_17870 [WWP24649.1]
  V6669_00545 [WWP27070.1]
  V6669_20630 [WWP25179.1]
  V6669_07570 [WWP28327.1]
GT119
  V6669_13265 [WWP29922.1]
  V6669_21200 (SpovE) [WWP25285.1]
  V6669_20580 (FtsW) [WWP25169.1]
  V6669_27645 [WWP26462.1]
  V6669_27640 [WWP26461.1]
GTnc
  V6669_19490 [WWP24962.1]
  V6669_25875 [WWP26143.1]
  V6669_06535 [WWP28138.1]
PL1
  V6669_22425 [WWP29997.1]
  V6669_28945 [WWP26706.1]
PL3
  V6669_04495 [WWP27760.1]
PL4
  V6669_29790 [WWP26864.1]
PL9
  V6669_20145 [WWP25089.1]
  V6669_22335 [WWP25503.1]
PL10
  V6669_10580 (PelA) [WWP28895.1]
PL11
  V6669_02615 [WWP29812.1]
  V6669_05360 [WWP29839.1]
PL11+CE12+CE12
  V6669_16095 [WWP24314.1]
PL33
  V6669_01910 [WWP27274.1]
PLnc
  V6669_11190 (fragment) [WWP29897.1]
  V6669_09705 [WWP28734.1]
CE2
  V6669_29730 [WWP26852.1]
CE4
  V6669_26625 (PdaB) [WWP26271.1]
  V6669_23560 [WWP25731.1]
  V6669_01035 [WWP27149.1]
  V6669_13170 [WWP29379.1]
  V6669_19250 [WWP24915.1]
  V6669_09185 (PdaA) [WWP28634.1]
  V6669_10705 [WWP28918.1]
  V6669_11585 [WWP29084.1]
  V6669_22120 [WWP25461.1]
  V6669_17495 [WWP24578.1]
  V6669_03590 [WWP27592.1]
CE4+CBM36
  V6669_12315 [WWP29219.1]
CE8
  V6669_29275 [WWP26768.1]
CE9
  V6669_24320 (NagA) [WWP25864.1]
CE12
  V6669_03490 [WWP27572.1]
  V6669_13090 [WWP29919.1]
CE14
  V6669_18935 (Bshb1) [WWP24854.1]
CBM9
  V6669_09915 [WWP28772.1]
CBM12+GH18
  V6669_29265 [WWP26766.1]
CBM22+GH10+CBM9+CBM9
  V6669_16280 [WWP24349.1]
  V6669_09110 [WWP28622.1]
CBM32
  V6669_09315 [WWP28660.1]
CBM32+CBM32+GH81+CBM32+CBM32+CBM32+CBM32
  V6669_22135 [WWP25464.1]
CBM32+CBMnc
  V6669_09310 [WWP28659.1]
CBM32+GH53+CBM47
  V6669_18590 [WWP24787.1]
CBM34+GH13
  V6669_02490 [WWP27385.1]
  V6669_04860 [WWP27828.1]
  V6669_17520 [WWP24583.1]
CBM35+CBM35+GH39
  V6669_18455 [WWP24761.1]
CBM35+GH26+CBM3
  V6669_17150 [WWP24513.1]
CBM48+GH13
  V6669_23355 (PulA) [WWP25692.1]
  V6669_17530 (GlgB) [WWP24585.1]
  V6669_23360 (PulA) [WWP25693.1]
CBM50
  V6669_24045 [WWP25814.1]
  V6669_06265 [WWP29853.1]
  V6669_06330 [WWP28100.1]
  V6669_02420 [WWP27372.1]
  V6669_30140 [WWP26932.1]
  V6669_10180 [WWP29884.1]
  V6669_17815 [WWP24639.1]
  V6669_29555 [WWP26819.1]
  V6669_17500 [WWP24579.1]
  V6669_06170 [WWP28070.1]
CBM50+CBM50
  V6669_23910 [WWP25788.1]
CBM54+GH16+CBM4+CBM4+CBM6+CBM4+CBM4
  V6669_15705 [WWP24241.1]
CBM63
  V6669_22600 [WWP25551.1]
CBM66+CBM66+GH32+CBM66+CBM13
  V6669_16345 [WWP24361.1]
CBM66+GH43
  V6669_13535 [WWP29447.1]
CBMnc
  V6669_08415 [WWP28487.1]
  V6669_14230 [WWP29579.1]
  V6669_06010 [WWP28044.1]